Organism: Pseudomonas anguilliseptica. Proteins placed by automatic annotation (unreviewed entries).

Sub-pathway: CO(2) and NH(3) from urea (urease route)
Step 1 of 1: urease (EC 3.5.1.5). Genes: ureA (SAMN05421553_0694, A0A1H4RPF1), ureB (SAMN05421553_0697, A0A1H4RPT2), ureC (SAMN05421553_0698, A0A1H4RQN9)
  urea + 2 H2O + H(+) = hydrogencarbonate + 2 NH4(+) [RHEA:20557]

Pathway: urea degradation (nitrogen metabolism) in Pseudomonas anguilliseptica.
